Quorum sensing - Thermocrinis albus
KEGG pathway tal02024
Organism: Thermocrinis albus (Prokaryotes > Bacteria > Aquificota > Thermocrinis)
Projected from a reference pathway through KEGG orthologs, so not all of it need apply to this organism.
Class: Cellular Processes > Cellular community - prokaryotes

Quorum sensing (QS) is a regulatory system that allows bacteria to share information about cell density and adjust gene expression accordingly. All QS bacteria produce and release chemical signal molecules called autoinducers (AIs) that increase in concentration as a function of cell density. The most commonly studied AIs belong to one of the following three categories: acylated homoserine lactones, also referred to as AI-1, used by Gram-negative bacteria; peptide signals, used by Gram-positive bacteria; and AI-2, used by both Gram-negative and Gram-positive bacteria. QS can be divided into at least 4 steps: production of AIs by the bacterial cell; release of AIs, either actively or passively, into the surrounding environment; recognition of AIs by specific receptors; and leading to changes in gene regulation once they exceed a threshold concentration. The processes controlled by QS include virulence, competence, conjugation, antibiotic production, motility, sporulation, and biofilm formation.

Genes:
Thal_0078: RNA chaperone Hfq [K03666]
Thal_1376: RNA chaperone Hfq [K03666]
Thal_1552: anthranilate synthase component I [K01657; EC 4.1.3.27]
Thal_0886: glutamine amidotransferase of anthranilate synthase [K01658; EC 4.1.3.27]
Thal_0366: AMP-dependent synthetase and ligase [K01897; EC 6.2.1.3]
Thal_1370: riboflavin biosynthesis protein RibD [K11752; EC 3.5.4.26, 1.1.1.193]
Thal_0567: extracellular solute-binding protein family 5 [K02035]
Thal_0983: binding-protein-dependent transport systems inner membrane component [K02033]
Thal_0640: binding-protein-dependent transport systems inner membrane component [K02034]
Thal_0143: ABC transporter related protein [K02031]
Thal_1183: membrane protein insertase, YidC/Oxa1 family [K03217]
Thal_0461: peptidase S8 and S53 subtilisin kexin sedolisin [K14645; EC 3.4.21.-]
Thal_0631: preprotein translocase, SecE subunit [K03073]
Thal_0913: preprotein translocase, SecG subunit [K03075]
Thal_0750: preprotein translocase, SecY subunit [K03076]
Thal_0367: preprotein translocase, YajC subunit [K03210]
Thal_0212: preprotein translocase, SecA subunit [K03070; EC 7.4.2.8]
Thal_0603: signal recognition particle-docking protein FtsY [K03110]
Thal_0815: signal recognition particle protein [K03106; EC 3.6.5.4]
